Lysine biosynthesis - Rhizobium oryzihabitans
KEGG pathway roy00300
Organism: Rhizobium oryzihabitans (Prokaryotes > Bacteria > Alphaproteobacteria > Rhizobium)
The steps and any description are KEGG's general ones. This genome's genes are matched to them by orthology.
Class: Metabolism > Amino acid metabolism

Lysine biosynthesis, succinyl-DAP pathway, aspartate => lysine (module M00016, partly present)
Step 1: L-Aspartate => 4-Phospho-L-aspartate. ATP + L-Aspartate <=> ADP + 4-Phospho-L-aspartate (R00480, EC 2.7.2.4). Catalysed by aspartate kinase: G3A56_23035.
Step 2: 4-Phospho-L-aspartate => L-Aspartate 4-semialdehyde. L-Aspartate 4-semialdehyde + Orthophosphate + NADP+ <=> 4-Phospho-L-aspartate + NADPH + H+ (R02291, EC 1.2.1.11). Catalysed by aspartate-semialdehyde dehydrogenase: G3A56_13500.
Step 3: L-Aspartate 4-semialdehyde => (2S,4S)-4-Hydroxy-2,3,4,5-tetrahydrodipicolinate. L-Aspartate 4-semialdehyde + Pyruvate <=> (2S,4S)-4-Hydroxy-2,3,4,5-tetrahydrodipicolinate + H2O (R10147, EC 4.3.3.7). Catalysed by 4-hydroxy-tetrahydrodipicolinate synthase: G3A56_05710, G3A56_06325, G3A56_13065, G3A56_13440, G3A56_21000, G3A56_23550.
Step 4: (2S,4S)-4-Hydroxy-2,3,4,5-tetrahydrodipicolinate => 2,3,4,5-Tetrahydrodipicolinate. 2,3,4,5-Tetrahydrodipicolinate + NAD+ + H2O <=> (2S,4S)-4-Hydroxy-2,3,4,5-tetrahydrodipicolinate + NADH + H+ (R04198, EC 1.17.1.8). Catalysed by 4-hydroxy-tetrahydrodipicolinate reductase: G3A56_10585. Alternatively: 2,3,4,5-Tetrahydrodipicolinate + NADP+ + H2O <=> (2S,4S)-4-Hydroxy-2,3,4,5-tetrahydrodipicolinate + NADPH + H+ (R04199, EC 1.17.1.8). Catalysed by 4-hydroxy-tetrahydrodipicolinate reductase: G3A56_10585.
Step 5: 2,3,4,5-Tetrahydrodipicolinate => N-Succinyl-2-L-amino-6-oxoheptanedioate. Succinyl-CoA + 2,3,4,5-Tetrahydrodipicolinate + H2O <=> CoA + N-Succinyl-2-L-amino-6-oxoheptanedioate (R04365, EC 2.3.1.117). Catalysed by 2,3,4,5-tetrahydropyridine-2,6-dicarboxylate N-succinyltransferase: dapD (G3A56_09610).
Step 6: N-Succinyl-2-L-amino-6-oxoheptanedioate <=> N-Succinyl-LL-2,6-diaminoheptanedioate. Reaction R04475. No gene is listed for this step.
Step 7: N-Succinyl-LL-2,6-diaminoheptanedioate => LL-2,6-Diaminoheptanedioate. N-Succinyl-LL-2,6-diaminoheptanedioate + H2O <=> Succinate + LL-2,6-Diaminoheptanedioate (R02734, EC 3.5.1.18). Catalysed by succinyl-diaminopimelate desuccinylase: dapE (G3A56_09615).
Step 8: LL-2,6-Diaminoheptanedioate <=> meso-2,6-Diaminoheptanedioate (R02735, EC 5.1.1.7). Catalysed by diaminopimelate epimerase: G3A56_12290.
Step 9: meso-2,6-Diaminoheptanedioate => L-Lysine. meso-2,6-Diaminoheptanedioate <=> L-Lysine + CO2 (R00451, EC 4.1.1.20). Catalysed by diaminopimelate decarboxylase: G3A56_02770, lysA (G3A56_19785).

Further reactions
UDP-N-acetylmuramoyl-L-alanyl-gamma-D-glutamyl-meso-2,6-diaminopimelate => UDP-N-acetylmuramoyl-L-alanyl-D-glutamyl-6-carboxy-L-lysyl-D-alanyl-D-alanine. ATP + UDP-N-acetylmuramoyl-L-alanyl-gamma-D-glutamyl-meso-2,6-diaminopimelate + D-Alanyl-D-alanine <=> ADP + Orthophosphate + UDP-N-acetylmuramoyl-L-alanyl-D-glutamyl-6-carboxy-L-lysyl-D-alanyl-D-alanine (R04617, EC 6.3.2.10). Catalysed by UDP-N-acetylmuramoyl-tripeptide--D-alanyl-D-alanine ligase: G3A56_15425.
L-Homoserine <=> L-Aspartate 4-semialdehyde. L-Homoserine + NAD+ <=> L-Aspartate 4-semialdehyde + NADH + H+ (R01773, EC 1.1.1.3). Catalysed by homoserine dehydrogenase: G3A56_03185.
L-Homoserine <=> L-Aspartate 4-semialdehyde. L-Homoserine + NADP+ <=> L-Aspartate 4-semialdehyde + NADPH + H+ (R01775, EC 1.1.1.3). Catalysed by homoserine dehydrogenase: G3A56_03185.
